CTP biosynthesis via de novo pathway in Metarhizium hybridum

Class: Pyrimidine metabolism. Proteins placed by automatic annotation (unreviewed entries).

Sub-pathway: CTP from UDP
Step 2 of 2: CTP synthase (glutamine hydrolyzing) (EC 6.3.4.2). Genes: MAN_05385 (A0A0B4FIS1)
  UTP + L-glutamine + ATP + H2O = CTP + L-glutamate + ADP + phosphate + 2 H(+) [RHEA:26426]
